Pathway: Amoebiasis - Balaenoptera acutorostrata scammoni (minke whale)
KEGG pathway bacu05146
Organism: Balaenoptera acutorostrata scammoni (minke whale) (Eukaryotes > Animals > Mammals > Artiodactyla)
The steps and any description are KEGG's general ones. This genome's genes are matched to them by orthology.
Class: Human Diseases > Infectious disease: parasitic

[Interactions and regulation (reference wiring, genes placed by orthology)]
* HSPB1 indirectly inhibits NFKB1/RELA.
* GNAQ group (GNAQ, GNA11, GNA14, GNA15) indirectly activates PLCB4 group (PLCB4, PLCB3, PLCB2, PLCB1).
* PLCB4 group activates PRKCA/PRKCB/PRKCG via Diacylglycerol.
* GNAS/GNAL/103004158 [GNAS] indirectly activates ADCY1.
* IL1B activates IL1R1/IL1R2.
* IL1R1/IL1R2 indirectly activates NFKB1/RELA.
* The complex of CD14 + TLR2/TLR4 indirectly activates NFKB1/RELA.
* ITGB2/ITGAM activates PIK3R1 group (PIK3R1, PIK3R3, PIK3R2, PIK3CA, PIK3CB, PIK3CD).
* PIK3R1 group indirectly activates Hydrogen peroxide.
* PRDX1/103001267 [PRDX1]/103001666 [PRDX1] inhibits Hydrogen peroxide.
* SERPINB9 group (SERPINB9, SERPINB6, SERPINB3, SERPINB10, 103011703 [SERPINB]) inhibits CTSG/103010195 [CTSG].

[Genes]
* PIK3CA (103012691): phosphatidylinositol-4,5-bisphosphate 3-kinase catalytic subunit alpha [K00922; EC 2.7.1.153]
* PIK3CB (103012931): phosphatidylinositol-4,5-bisphosphate 3-kinase catalytic subunit beta [K00922; EC 2.7.1.153]
* PIK3CD (103014043): phosphatidylinositol-4,5-bisphosphate 3-kinase catalytic subunit delta [K00922; EC 2.7.1.153]
* CTSG (103009512): cathepsin G [K01319; EC 3.4.21.20]
* 103010195: cathepsin G-like [K01319; EC 3.4.21.20]
* ARG1 (103006443): arginase 1 [K01476; EC 3.5.3.1]
* ARG2 (103008271): arginase 2 [K01476; EC 3.5.3.1]
* LOC102999375 (102999375): caspase 3 [K02187; EC 3.4.22.56]
* CASP3 (103019939): caspase 3 [K02187; EC 3.4.22.56]
* NFKB1 (102999230): nuclear factor kappa B subunit 1 [K02580]
* PIK3R1 (103007464): phosphoinositide-3-kinase regulatory subunit 1 [K02649]
* PIK3R3 (103008077): phosphoinositide-3-kinase regulatory subunit 3 [K02649]
* PIK3R2 (103009307): phosphoinositide-3-kinase regulatory subunit 2 [K02649]
* PRKCA (103004532): protein kinase C alpha [K02677; EC 2.7.11.13]
* TNF (103005897): tumor necrosis factor [K03156]
* C8A (103017658): complement component 8 subunit alpha [K03997]
* C8B (103017188): complement component 8 subunit beta [K03998]
* C8G (103013612): complement component 8 subunit gamma [K03999]
* C9 (102998487): complement component 9 [K04000]
* PRKACA (103000011): protein kinase cAMP-activated catalytic subunit alpha [K04345; EC 2.7.11.11]
* PRKACB (103008319): protein kinase cAMP-activated catalytic subunit beta [K04345; EC 2.7.11.11]
* IL1R1 (102998234): interleukin 1 receptor type 1 [K04386]
* IL1R2 (102999629): interleukin 1 receptor type 2 [K04387]
* CD14 (103003188): CD14 molecule [K04391]
* HSPB1 (103010521): heat shock protein family B (small) member 1 [K04455]
* IL1B (103008438): interleukin 1 beta [K04519]
* 103004158: neuroendocrine secretory protein 55-like [K04632]
* GNAS (103004432): GNAS complex locus [K04632]
* GNAL (102997876): G protein subunit alpha L [K04633]
* GNAQ (103018216): G protein subunit alpha q [K04634]
* GNA11 (103000262): G protein subunit alpha 11 [K04635]
* GNA14 (103017652): G protein subunit alpha 14 [K04636]
* GNA15 (103000527): G protein subunit alpha 15 [K04637]
* IFNG (103020304): interferon gamma [K04687]
* RELA (103019614): RELA proto-oncogene, NF-kB subunit [K04735]
* IL6 (103008558): interleukin 6 [K05405]
* IL12A (103003516): interleukin 12A [K05406]
* IL12B (103007028): interleukin 12B [K05425]
* CSF2 (103005117): colony stimulating factor 2 [K05427]
* IL10 (102998666): interleukin 10 [K05443]
* 103005635: growth-regulated protein homolog alpha-like [K05505]
* 103005920: growth-regulated protein homolog alpha-like [K05505]
* 103006206: growth-regulated protein homolog alpha-like [K05505]
* LAMC1 (102999353): laminin subunit gamma 1 [K05635]
* LAMB1 (102997450): laminin subunit beta 1 [K05636]
* LAMA2 (102998029): laminin subunit alpha 2 [K05637]
* LAMA1 (103011922): laminin subunit alpha 1 [K05637]
* ACTN1 (103010879): actinin alpha 1 [K05699]
* ACTN4 (103018854): actinin alpha 4 [K05699]
* VCL (103005110): vinculin [K05700]
* FN1 (103018975): fibronectin 1 [K05717]
* PTK2 (103013388): protein tyrosine kinase 2 [K05725; EC 2.7.10.2]
* PLCB4 (102997432): phospholipase C beta 4 [K05858; EC 3.1.4.11]
* PLCB3 (103006361): phospholipase C beta 3 [K05858; EC 3.1.4.11]
* PLCB2 (103007077): phospholipase C beta 2 [K05858; EC 3.1.4.11]
* PLCB1 (103020805): phospholipase C beta 1 [K05858; EC 3.1.4.11]
* COL1A2 (103006766): collagen type I alpha [K06236]
* COL1A1 (103019929): collagen type I alpha [K06236]
* COL4A5 (103009501): collagen type IV alpha 5 chain [K06237]
* COL4A1 (103009884): collagen type IV alpha 1 chain [K06237]
* COL4A6 (103009983): collagen type IV alpha 6 chain [K06237]
* COL4A2 (103010470): collagen type IV alpha 2 chain [K06237]
* COL4A4 (103010606): collagen type IV alpha 4 chain [K06237]
* COL4A3 (103020723): collagen type IV alpha 3 chain [K06237]
* LAMA3 (103004795): laminin, alpha 3/5 [K06240]
* LAMA5 (103010510): laminin subunit alpha 5 [K06240]
* LAMA3 (103012309): laminin, alpha 3 [K06240]
* LAMA4 (103014236): laminin subunit alpha 4 [K06241]
* LAMB2 (102999125): laminin subunit beta 2 [K06243]
* LAMB3 (103003030): laminin subunit beta 3 [K06244]
* LAMB4 (103006714): laminin subunit beta 4 [K06245]
* LAMC2 (103005240): laminin subunit gamma 2 [K06246]
* LAMC3 (103006188): laminin subunit gamma 3 [K06247]
* CD1E (103015166): CD1e molecule [K06448]
* 103015438: T-cell surface glycoprotein CD1b-2-like [K06448]
* CD1D (103016014): CD1d molecule [K06448]
* ITGAM (103004729): integrin subunit alpha M [K06461]
* ITGB2 (103008120): integrin subunit beta 2 [K06464]
* 103002153: putative V-set and immunoglobulin domain-containing-like protein IGHV4OR15-8-like [K06856]
* 103002419: putative V-set and immunoglobulin domain-containing-like protein IGHV4OR15-8-like [K06856]
* 103003240: putative V-set and immunoglobulin domain-containing-like protein IGHV4OR15-8-like [K06856]
* 103004077: putative V-set and immunoglobulin domain-containing-like protein IGHV4OR15-8-like [K06856]
* RAB5A (103004707): RAB5A, member RAS oncogene family [K07887]
* LOC102997545 (102997545): Ras-related protein Rab-5B [K07888]
* RAB5B (103013637): RAB5B, member RAS oncogene family [K07888]
* LOC130708731 (130708731): Ras-related protein Rab-5B [K07888]
* RAB5C (102999714): ras-related protein Rab-5C-like [K07889]
* 103013898: ras-related protein Rab-5C-like [K07889]
* RAB7A (103010288): RAB7A, member RAS oncogene family [K07897; EC 3.6.5.2]
* 103002418: ras-related protein Rab-7b-like [K07898]
* 103004928: ras-related protein Rab-7b-like [K07898]
* RAB7B (103007471): ras-related protein Rab-7b-like [K07898]
* 103020603: ras-related protein Rab-7b-like [K07898]
* ADCY1 (102998650): adenylate cyclase 1 [K08041; EC 4.6.1.1]
* CXCL8 (103006782): C-X-C motif chemokine ligand 8 [K10030]
* TLR2 (102998386): toll like receptor 2 [K10159]
* TLR4 (103015759): toll like receptor 4 [K10160]
* MUC2 (103021024): mucin 2, oligomeric mucus/gel-forming [K10955]
* NOS2 (103003780): nitric oxide synthase 2 [K13241; EC 1.14.13.39]
* 103001267: peroxiredoxin-1-like [K13279; EC 1.11.1.24]
* 103001666: peroxiredoxin-1-like [K13279; EC 1.11.1.24]
* PRDX1 (103012529): peroxiredoxin 1 [K13279; EC 1.11.1.24]
* TGFB1 (103002687): transforming growth factor beta 1 [K13375]
* TGFB2 (103001453): transforming growth factor beta 2 [K13376]
* TGFB3 (103001029): transforming growth factor beta 3 [K13377]
* SERPINB9 (102997384): serpin family B member 9 [K13963]
* SERPINB6 (102998215): serpin family B member 6 [K13963]
* 103011703: serpin B3-like [K13963]
* SERPINB3 (103017057): serpin peptidase inhibitor, clade B (ovalbumin), member 3 [K13963]
* SERPINB10 (103017607): serpin family B member 10 [K13963]
* PRKCB (103012542): protein kinase C beta [K19662; EC 2.7.11.13]
* PRKCG (103017540): protein kinase C gamma [K19663; EC 2.7.11.13]
* 103000818: collagen type III alpha [K19720]
* COL3A1 (103002456): collagen type III alpha [K19720]
